DTTP biosynthesis in Paucimonas lemoignei

Class: Pyrimidine metabolism. Proteins placed by automatic annotation (unreviewed entries).

Member: thymidylate synthase (EC 2.1.1.45). Genes: thyA (EDC30_11257, A0A4R3HRT8)
  dUMP + (6R)-5,10-methylene-5,6,7,8-tetrahydrofolate = 7,8-dihydrofolate + dTMP [RHEA:12104]
